UMP biosynthesis via de novo pathway in Pseudooceanicola nitratireducens

Class: Pyrimidine metabolism. Proteins placed by automatic annotation (unreviewed entries).

Sub-pathway: (S)-dihydroorotate from bicarbonate
Step 1 of 3: carbamoyl-phosphate synthase (glutamine-hydrolyzing) (EC 6.3.5.5); glutaminase (EC 3.5.1.2). Genes: carA (SAMN05421762_1225, A0A1I1JW30)
  hydrogencarbonate + L-glutamine + 2 ATP + H2O = carbamoyl phosphate + L-glutamate + 2 ADP + phosphate + 2 H(+) [RHEA:18633]
  L-glutamine + H2O = L-glutamate + NH4(+) [RHEA:15889]
Step 1 of 3: carbamoyl-phosphate synthase (glutamine-hydrolyzing) (EC 6.3.5.5); carbamoyl-phosphate synthase (ammonia) (EC 6.3.4.16). Genes: carB (SAMN05421762_1189, A0A1I1JTE6)
  hydrogencarbonate + L-glutamine + 2 ATP + H2O = carbamoyl phosphate + L-glutamate + 2 ADP + phosphate + 2 H(+) [RHEA:18633]
  hydrogencarbonate + NH4(+) + 2 ATP = carbamoyl phosphate + 2 ADP + phosphate + 2 H(+) [RHEA:18029]
Step 2 of 3: aspartate carbamoyltransferase (EC 2.1.3.2). Genes: pyrB (SAMN05421762_1086, A0A1I1JQP5)
  carbamoyl phosphate + L-aspartate = N-carbamoyl-L-aspartate + phosphate + H(+) [RHEA:20013]
Step 3 of 3: dihydroorotase (EC 3.5.2.3). Genes: pyrC (SAMN05421762_2467, A0A1I1MWJ0)
  (S)-dihydroorotate + H2O = N-carbamoyl-L-aspartate + H(+) [RHEA:24296]

Sub-pathway: orotate from (S)-dihydroorotate (quinone route)
Step 1 of 1: dihydroorotate dehydrogenase (quinone) (EC 1.3.5.2). Genes: pyrD (SAMN05421762_1442, A0A1I1KDR1)
  (S)-dihydroorotate + a quinone = orotate + a quinol [RHEA:30187]

Sub-pathway: UMP from orotate
Step 1 of 2: orotate phosphoribosyltransferase (EC 2.4.2.10). Genes: pyrE (SAMN05421762_2468, A0A1I1MM83)
  orotidine 5'-phosphate + diphosphate = orotate + 5-phospho-alpha-D-ribose 1-diphosphate [RHEA:10380]
Step 2 of 2: orotidine-5'-phosphate decarboxylase (EC 4.1.1.23). Genes: pyrF (SAMN05421762_0021, A0A1I1GWZ0)
  orotidine 5'-phosphate + H(+) = UMP + CO2 [RHEA:11596]
